Methane metabolism - Marivirga salinarum
KEGG pathway msaa00680
Organism: Marivirga salinarum (Prokaryotes > Bacteria > Bacteroidota > Marivirga)
Derived from the reference map by orthology, which does not show that the pathway is active here.
Only part of this genome's gene assignments is listed here.
Class: Metabolism > Energy metabolism

[Formaldehyde assimilation, xylulose monophosphate pathway (module M00344, partly present)]
(1) Formaldehyde => Glycerone. Reaction R01440.
(2) Glycerone => Glycerone phosphate. Reaction R01011.
(3) Glycerone phosphate <=> D-Fructose 1,6-bisphosphate. D-Fructose 1,6-bisphosphate <=> Glycerone phosphate + D-Glyceraldehyde 3-phosphate (R01068, EC 4.1.2.13). Catalysed by fructose-bisphosphate aldolase, class II: fbaA (QYS49_18650).
(4) D-Fructose 1,6-bisphosphate => D-Fructose 6-phosphate. D-Fructose 1,6-bisphosphate + H2O <=> D-Fructose 6-phosphate + Orthophosphate (R00762, EC 3.1.3.11). Catalysed by fructose-1,6-bisphosphatase I: fbp (QYS49_01210).

[Further reactions]
Glycine => L-Serine. 5,10-Methylenetetrahydrofolate + Glycine + H2O <=> Tetrahydrofolate + L-Serine (R00945, EC 2.1.2.1). Catalysed by glycine hydroxymethyltransferase: glyA (QYS49_11475).
2-Phospho-D-glycerate <=> Phosphoenolpyruvate. 2-Phospho-D-glycerate <=> Phosphoenolpyruvate + H2O (R00658, EC 4.2.1.11). Catalysed by enolase 1/2/3: eno (QYS49_11225).
Oxaloacetate => (S)-Malate. (S)-Malate + NAD+ <=> Oxaloacetate + NADH + H+ (R00342, EC 1.1.1.37). Catalysed by malate dehydrogenase: mdh (QYS49_16050).
Acetate <=> Acetyl-CoA. ATP + Acetate + CoA <=> AMP + Diphosphate + Acetyl-CoA (R00235, EC 6.2.1.1). Catalysed by acetyl-CoA synthetase: acs (QYS49_08675).
(2R)-3-Sulfolactate => 3-Sulfopyruvate. (2R)-3-Sulfolactate + NAD+ <=> 3-Sulfopyruvate + NADH + H+ (R07136, EC 1.1.1.37). Catalysed by malate dehydrogenase: mdh.
D-Fructose 6-phosphate => D-Fructose 1,6-bisphosphate. ATP + D-Fructose 6-phosphate <=> ADP + D-Fructose 1,6-bisphosphate (R00756, EC 2.7.1.11). Catalysed by 6-phosphofructokinase 1: pfkA (QYS49_16710), pfkA (QYS49_31280).
3-Phospho-D-glycerate => 3-Phosphonooxypyruvate. 3-Phospho-D-glycerate + NAD+ <=> 3-Phosphonooxypyruvate + NADH + H+ (R01513, EC 1.1.1.95). Catalysed by D-3-phosphoglycerate dehydrogenase / 2-oxoglutarate reductase: QYS49_12095.
L-Serine => 5,10-Methylenetetrahydromethanopterin. L-Serine + 5,6,7,8-Tetrahydromethanopterin <=> 5,10-Methylenetetrahydromethanopterin + Glycine + H2O (R09099, EC 2.1.2.1). Catalysed by glycine hydroxymethyltransferase: glyA.
2-Phospho-D-glycerate <=> 3-Phospho-D-glycerate (R01518, EC 5.4.2.12). Catalysed by 2,3-bisphosphoglycerate-independent phosphoglycerate mutase: gpmI (QYS49_06675).
Pyruvate => Phosphoenolpyruvate. ATP + Pyruvate + H2O <=> AMP + Phosphoenolpyruvate + Orthophosphate (R00199, EC 2.7.9.2). Catalysed by pyruvate, water dikinase: ppsA (QYS49_07195).
